Organism: Halorhodospira halochloris. Proteins placed by automatic annotation (unreviewed entries).

Member: magnesium chelatase (EC 6.6.1.1). Genes: HH1059_06190 (A0A0X8X833)
  protoporphyrin IX + Mg(2+) + ATP + H2O = Mg-protoporphyrin IX + ADP + phosphate + 3 H(+) [RHEA:13961]
Other members. Genes: bchY (HH1059_06280, A0A0X8X822), HH1059_06290 (A0A0X8X8B3)

Pathway: bacteriochlorophyll biosynthesis (porphyrin-containing compound metabolism) in Halorhodospira halochloris.
